A KEGG organism pathway
Organism: Mycolicibacterium litorale (Prokaryotes > Bacteria > Actinomycetota > Mycolicibacterium)
The steps and any description are KEGG's general ones. This genome's genes are matched to them by orthology.
Only part of this genome's gene assignments is listed here.

Genes:
  B1R94_25580: adenine glycosylase [K03575; EC 3.2.2.31]
  B1R94_14655: 3-methyladenine DNA glycosylase [K03652; EC 3.2.2.21]

The pathway described above: Base excision repair - Mycolicibacterium litorale
KEGG pathway mll03410
Class: Genetic Information Processing > Replication and repair
